GDP-L-fucose biosynthesis via de novo pathway in Novosphingobium flavum

Class: Nucleotide-sugar biosynthesis. Proteins placed by automatic annotation (unreviewed entries).

Sub-pathway: GDP-L-fucose from GDP-alpha-D-mannose
Step 2 of 2: GDP-L-fucose synthase (EC 1.1.1.271). Genes: fcl (H7F51_02790, A0A7X1FP94)
  GDP-beta-L-fucose + NADP(+) = GDP-4-dehydro-alpha-D-rhamnose + NADPH + H(+) [RHEA:18885]
